(R)-pantothenate biosynthesis in Polynucleobacter hirudinilacicola

Class: Cofactor biosynthesis. Proteins placed by automatic annotation (unreviewed entries).

Sub-pathway: (R)-pantoate from 3-methyl-2-oxobutanoate
Step 1 of 2: 3-methyl-2-oxobutanoate hydroxymethyltransferase (EC 2.1.2.11). Genes: panB (B6A14_05530, A0A210RWH2)
  (6R)-5,10-methylene-5,6,7,8-tetrahydrofolate + 3-methyl-2-oxobutanoate + H2O = 2-dehydropantoate + (6S)-5,6,7,8-tetrahydrofolate [RHEA:11824]
Step 2 of 2: 2-dehydropantoate 2-reductase (EC 1.1.1.169). Genes: B6A14_09915 (A0A210RVF4), B6A14_05885 (A0A210RWL5), B6A14_00240 (A0A210RZM8)
  (R)-pantoate + NADP(+) = 2-dehydropantoate + NADPH + H(+) [RHEA:16233]

Sub-pathway: (R)-pantothenate from (R)-pantoate and beta-alanine
Step 1 of 1: pantoate--beta-alanine ligase (AMP-forming) (EC 6.3.2.1). Genes: panC (B6A14_00705, A0A210S031)
  (R)-pantoate + beta-alanine + ATP = (R)-pantothenate + AMP + diphosphate + H(+) [RHEA:10912]
